Organism: Oryza sativa ssp. japonica
Source: MapMan bin assignment (PLAZA 5.0)

Genes assigned to this bin (1):
- LOC4343379 (reactive Intermediate Deaminase A, chloroplastic)

MapMan bin: Amino acid metabolism > biosynthesis > aspartate family > aspartate-derived amino acids > isoleucine > threonine reactive imine intermediate deaminase (RidA)
Identifier: 4.1.2.2.8.1
Parent bin: Amino acid metabolism > biosynthesis > aspartate family > aspartate-derived amino acids > isoleucine
